A KEGG organism pathway
Organism: Brooklawnia propionicigenes (Prokaryotes > Bacteria > Actinomycetota > Brooklawnia)
Projected from a reference pathway through KEGG orthologs, so not all of it need apply to this organism.

## Reaction sequence 1
1) 3-Phospho-D-glycerate => 3-Phosphonooxypyruvate. 3-Phospho-D-glycerate + NAD+ <=> 3-Phosphonooxypyruvate + NADH + H+ (R01513, EC 1.1.1.95). Catalysed by D-3-phosphoglycerate dehydrogenase / 2-oxoglutarate reductase: brsh051_07740, brsh051_14230, brsh051_17880, serA (brsh051_27580).
2) 3-Phosphonooxypyruvate => O-Phospho-L-serine. O-Phospho-L-serine + 2-Oxoglutarate <=> 3-Phosphonooxypyruvate + L-Glutamate (R04173, EC 2.6.1.52). Catalysed by phosphoserine aminotransferase: serC (brsh051_14240).
3) O-Phospho-L-serine => L-Serine. O-Phospho-L-serine + H2O <=> L-Serine + Orthophosphate (R00582, EC 3.1.3.3). Catalysed by phosphoserine phosphatase: serB (brsh051_07980); phosphoserine / homoserine phosphotransferase: thrH (brsh051_27770).

## Reaction sequence 2 (genes listed for only part of it)
1) D-Ribulose 5-phosphate + Formaldehyde => D-arabino-Hex-3-ulose 6-phosphate. Reaction R05338. No gene is listed for this step.
2) D-arabino-Hex-3-ulose 6-phosphate => D-Fructose 6-phosphate. Reaction R05339. No gene is listed for this step.
3) D-Fructose 6-phosphate => D-Fructose 1,6-bisphosphate. ATP + D-Fructose 6-phosphate <=> ADP + D-Fructose 1,6-bisphosphate (R00756, EC 2.7.1.11). Catalysed by 6-phosphofructokinase 1: brsh051_12710.
4) D-Fructose 1,6-bisphosphate <=> D-Glyceraldehyde 3-phosphate. D-Fructose 1,6-bisphosphate <=> Glycerone phosphate + D-Glyceraldehyde 3-phosphate (R01068, EC 4.1.2.13). Catalysed by fructose-bisphosphate aldolase, class I: brsh051_25080; fructose-bisphosphate aldolase, class II: fba (brsh051_06000), fbaA (brsh051_11540).

## Further reactions
Glycine => L-Serine. 5,10-Methylenetetrahydrofolate + Glycine + H2O <=> Tetrahydrofolate + L-Serine (R00945, EC 2.1.2.1). Catalysed by glycine hydroxymethyltransferase: brsh051_16600.
2-Phospho-D-glycerate <=> Phosphoenolpyruvate. 2-Phospho-D-glycerate <=> Phosphoenolpyruvate + H2O (R00658, EC 4.2.1.11). Catalysed by enolase 1/2/3: eno (brsh051_19410).
Oxaloacetate => (S)-Malate. (S)-Malate + NAD+ <=> Oxaloacetate + NADH + H+ (R00342, EC 1.1.1.37). Catalysed by malate dehydrogenase: brsh051_03470, brsh051_22600.
Acetate <=> Acetyl phosphate. ATP + Acetate <=> ADP + Acetyl phosphate (R00315, EC 2.7.2.1). Catalysed by acetate kinase: brsh051_14190.
Acetyl phosphate <=> Acetyl-CoA. Acetyl-CoA + Orthophosphate <=> CoA + Acetyl phosphate (R00230, EC 2.3.1.8). Catalysed by phosphate acetyltransferase: brsh051_09140, pta (brsh051_14210).
Acetate <=> Acetyl-CoA. ATP + Acetate + CoA <=> AMP + Diphosphate + Acetyl-CoA (R00235, EC 6.2.1.1). Catalysed by acetyl-CoA synthetase: ibuL (brsh051_07540).
(2R)-3-Sulfolactate => 3-Sulfopyruvate. (2R)-3-Sulfolactate + NAD+ <=> 3-Sulfopyruvate + NADH + H+ (R07136, EC 1.1.1.37). Catalysed by malate dehydrogenase: brsh051_03470, brsh051_22600.
L-Serine => 5,10-Methylenetetrahydromethanopterin. L-Serine + 5,6,7,8-Tetrahydromethanopterin <=> 5,10-Methylenetetrahydromethanopterin + Glycine + H2O (R09099, EC 2.1.2.1). Catalysed by glycine hydroxymethyltransferase: brsh051_16600.
2-Phospho-D-glycerate <=> 3-Phospho-D-glycerate (R01518, EC 5.4.2.11). Catalysed by 2,3-bisphosphoglycerate-dependent phosphoglycerate mutase: brsh051_10940.

This pathway is Methane metabolism - Brooklawnia propionicigenes.
KEGG pathway broo00680
Class: Metabolism > Energy metabolism

Methane is metabolized principally by methanotrophs and methanogens in the global carbon cycle. Methanotrophs consume methane as the only source of carbon, while methanogens produce methane as a metabolic byproduct. Methylotrophs, which are microorganisms that can obtain energy for growth by oxidizing one-carbon compounds, such as methanol and methane, are situated between methanotrophs and methanogens. Methanogens can obtain energy for growth by converting a limited number of substrates to methane under anaerobic conditions. Three types of methanogenic pathways are known: CO2 to methane, methanol to methane, and acetate to methane. Methanogens use 2-mercaptoethanesulfonate (CoM; coenzyme M) as the terminal methyl carrier in methanogenesis and have four enzymes for CoM biosynthesis. Coenzyme B-Coenzyme M heterodisulfide reductase (Hdr), requiring for the final reaction steps of methanogenic pathway, is divided into two types: cytoplasmic HdrABC in most methanogens and membrane-bound HdrED in Methanosarcina species. In methanotrophs and methyltrophs methane is oxidized to form formaldehyde, which is at the diverging point for further oxidation to CO2 for energy source and assimilation for biosynthesis. There are three pathways that convert formaldehyde to C2 or C3 compounds: serine pathway, ribulose monophosphate pathway, and xylulose monophosphate pathway. The first two pathways are found in prokaryotes and the third is found in yeast. As a special case of methylotrophs, various amines can be used as carbon sources in trimethylamine metabolism.

## Modules complete in this genome
Serine biosynthesis, glycerate-3P => serine (M00020)
